# Protein modification > cysteine disulfide formation > chloroplast > thiol-disulfide oxidoreductase (LTO1)

Organism: Prasinoderma coloniale
Source: MapMan bin assignment (PLAZA 5.0)

Genes assigned to this bin (2):
- PRCOL_00003732
- PRCOL_00002964

Identifier: 18.12.2.1
Parent bin: Protein modification > cysteine disulfide formation > chloroplast
